Exchange/demand reaction in Campylobacter upsaliensis RM3195
Subsystem of AGORA2 Campylobacter upsaliensis RM3195, a genome-scale metabolic model of Campylobacter upsaliensis RM3195, version 2.01. It holds 93 reactions and 114 genes.

1. Demand for ATP, Cytosolic
   ATP + Water => ADP + proton + hydrogenphosphate  (cytosol)

2. DNA replication
   => DNA replication  (cytosol)
   Genes: unknown gene and CUP_RS09165 and WP_004275630.1 and (CUP_RS01410 or LDP95_RS02085 or CUP_RS09270 or ssb) and CUP_RS01005 and CUP_RS00615 and unknown genes and (CUP_RS09160 or WP_004276536.1) and CUP_RS06575 and unknown genes and (WP_004275807.1 or CUP_RS05275) and CUP_RS09170 and unknown gene and (CUP_RS08860 or WP_004276466.1) and unknown gene and CUP_RS00115 and unknown genes and (WP_004276287.1_A or WP_004276445.1 or CUP_RS09260 or WP_004276406.1 or WP_004276287.1_B or CUP_RS08590 or CUP_RS08020 or CUP_RS08760) and unknown genes

3. Protein biosynthesis
   => Protein biosynthesis  (cytosol)
   Genes: CUP_RS02165 and CUP_RS03140 and CUP_RS08670 and CUP_RS07125 and CUP_RS04970 and CUP_RS07175 and CUP_RS03130 and CUP_RS04940 and unknown gene and CUP_RS05015 and CUP_RS08425 and CUP_RS01785 and CUP_RS03525 and (CUP_RS04930 or WP_004275669.1 or WP_052543555.1) and CUP_RS05010 and CUP_RS02935 and CUP_RS05020 and CUP_RS02700 and CUP_RS01385 and CUP_RS06630 and CUP_RS01380 and CUP_RS01940 and CUP_RS03935 and CUP_RS03145 and CUP_RS06625 and CUP_RS08880 and CUP_RS06715 and CUP_RS08265 and CUP_RS03955 and CUP_RS05725 and CUP_RS04955 and unknown gene and CUP_RS04950 and CUP_RS04945 and CUP_RS06120 and CUP_RS05030 and CUP_RS03985 and unknown gene and CUP_RS04080 and CUP_RS05560 and CUP_RS04990 and CUP_RS04985 and CUP_RS05420 and CUP_RS02740 and unknown gene and CUP_RS05025 and CUP_RS04965 and CUP_RS04995 and CUP_RS01405 and CUP_RS02765 and CUP_RS00575 and CUP_RS02705 and CUP_RS01780 and CUP_RS06710 and CUP_RS05525 and CUP_RS02735 and unknown gene and CUP_RS03740 and CUP_RS05000 and CUP_RS08685 and CUP_RS07420 and CUP_RS01415 and CUP_RS07615 and CUP_RS02415 and CUP_RS02730 and CUP_RS05005 and CUP_RS05035 and (WP_004274677.1 or CUP_RS00025) and CUP_RS05360 and CUP_RS07130 and CUP_RS03135 and CUP_RS02375 and CUP_RS04980 and CUP_RS03120 and CUP_RS04975 and CUP_RS08250 and CUP_RS04960

4. RNA transcription
   => RNA transcription  (cytosol)
   Genes: (CUP_RS05700 or WP_004275720.1) and (WP_004276442.1 or CUP_RS08745) and unknown gene and (CUP_RS03645 or WP_004275411.1) and CUP_RS03940 and CUP_RS02100 and unknown genes and CUP_RS03125 and (CUP_RS02420 or WP_004275164.1) and CUP_RS02725 and CUP_RS05405 and CUP_RS02720

Boundary reactions, cytosol, leaves the system: 4-Hydroxy-benzyl alcohol; 5-deoxyribose; L-homocysteine.

Boundary reactions, cytosol, both ways: 4,5-dihydroxy-2,3-pentanedione; Produced biomass.

Boundary reactions, extracellular space, both ways: meso-2,6-Diaminoheptanedioate; chenodeoxycholate; Acetate; L-alanyl-L-aspartate; L-alanyl-L-glutamine; L-alanyl-L-glutamate; L-alanylglycine; L-alanyl-L-histidine; L-alanyl-L-leucine; L-alanyl-L-threonine; L-asparagine; arsenite; arsenate; L-aspartate; benzoate; Benzamide; calcium(2+); Cadmium; L-cysteinylglycine; Cholate; Citrate; Chloride; Carbon dioxide; Co2+; Cu2+; deoxycholic acid; laurate; glycochenodeoxycholate; Fe2+; Fe3+; Folate; Fumarate; glycocholate; L-glutamate; Glycine; Glycyl-L-asparagine; Glycyl-L-aspartate; Gly-Cys; Glycyl-L-glutamine; Glycyl-L-glutamate; Glycylleucine; Glycyl-L-methionine; Glycylphenylalanine; Glycylproline; Glycyl-L-tyrosine; proton; Water; Hg2+; L-isoleucine; potassium; L-lactate; L-leucine; L-malate; D-Methionine; L-methionine; L-methionyl-L-alanine; L-methionine-R-sulfoxide; L-Methionine Sulfoxide; magnesium; Mn2+; Menaquinone 7; Sodium; Ammonium; NMN; O2; Lead; Protoheme; hydrogenphosphate; Diphosphate; L-proline; Pyruvate; Riboflavin; L-serine; sulfate; Spermidine; Succinate; Taurine; taurocholate; taurochenodeoxycholate; Taurodeoxycholic acid; L-threonine; tetradecanoate (n-C14:0); L-valine; Zinc.